Lipoprotein biosynthesis (diacylglyceryl transfer) in Coprobacter fastidiosus NSB1 = JCM 33896

Class: Protein modification. Proteins placed by automatic annotation (unreviewed entries).

Member: phosphatidylglycerol--prolipoprotein diacylglyceryl transferase (EC 2.5.1.145). Genes: lgt (BC742_0124, A0A495WK55)
  L-cysteinyl-[prolipoprotein] + a 1,2-diacyl-sn-glycero-3-phospho-(1'-sn-glycerol) = an S-1,2-diacyl-sn-glyceryl-L-cysteinyl-[prolipoprotein] + sn-glycerol 1-phosphate + H(+) [RHEA:56712]
